Benzoate degradation - Parafrankia sp. EAN1pec
KEGG pathway fre00362
Organism: Parafrankia sp. EAN1pec (Prokaryotes > Bacteria > Actinomycetota > Parafrankia)
Derived from the reference map by orthology, which does not show that the pathway is active here.
Class: Metabolism > Xenobiotics biodegradation and metabolism

Reactions:
- 2-Hydroxycyclohexane-1-carbonyl-CoA => 2-Oxocyclohexane-1-carbonyl-CoA. 2-Hydroxycyclohexane-1-carbonyl-CoA + NAD+ <=> 2-Oxocyclohexane-1-carbonyl-CoA + NADH + H+ (R05582, EC 1.1.1.-). Catalysed by 2-hydroxycyclohexanecarboxyl-CoA dehydrogenase: Franean1_0703, Franean1_1407, Franean1_2974, Franean1_3215, Franean1_3289, Franean1_3305, Franean1_3371, Franean1_3704, Franean1_3842, Franean1_4317, Franean1_4707, Franean1_6917, Franean1_7095.
- 2-Oxo-2,3-dihydrofuran-5-acetate => 3-Oxoadipate. 2-Oxo-2,3-dihydrofuran-5-acetate + H2O <=> 3-Oxoadipate (R02991, EC 3.1.1.24). Catalysed by 3-oxoadipate enol-lactonase: Franean1_1441, Franean1_1900.
- Cyclohexane-1-carboxylate => trans-4-Hydroxycyclohexanecarboxylate. Cyclohexane-1-carboxylate + 2 Reduced ferredoxin + Oxygen + 2 H+ <=> trans-4-Hydroxycyclohexanecarboxylate + 2 Oxidized ferredoxin + H2O (R13327, EC 1.14.15.40). Catalysed by ferredoxin, 2Fe-2S: Franean1_3321, Franean1_4717.
- Catechol => 2-Hydroxymuconate semialdehyde. Catechol + Oxygen <=> 2-Hydroxymuconate semialdehyde (R00816, EC 1.13.11.2). Catalysed by catechol 2,3-dioxygenase: Franean1_3736, Franean1_5788.
- 2-Hydroxy-2,4-pentadienoate => 4-Hydroxy-2-oxopentanoate. 2-Hydroxy-2,4-pentadienoate + H2O <=> 4-Hydroxy-2-oxopentanoate (R02601, EC 4.2.1.80). Catalysed by 2-keto-4-pentenoate hydratase: Franean1_2884, Franean1_2889, Franean1_4745.
- 4-Hydroxy-2-oxopentanoate => Acetaldehyde + Pyruvate. Acetaldehyde + Pyruvate <=> 4-Hydroxy-2-oxopentanoate (R00750, EC 4.1.3.39). Catalysed by 4-hydroxy 2-oxovalerate aldolase: Franean1_2882, Franean1_4743.
- Acetaldehyde <=> Acetyl-CoA. Acetaldehyde + CoA + NAD+ <=> Acetyl-CoA + NADH + H+ (R00228, EC 1.2.1.10). Catalysed by acetaldehyde dehydrogenase: Franean1_2883, Franean1_4744.
- 3-Oxoadipyl-CoA => Succinyl-CoA + Acetyl-CoA. Succinyl-CoA + Acetyl-CoA <=> CoA + 3-Oxoadipyl-CoA (R00829, EC 2.3.1.16). Catalysed by acetyl-CoA acyltransferase: Franean1_1960, Franean1_3017, Franean1_3657, Franean1_4498, Franean1_4557, Franean1_5179, Franean1_6477, Franean1_7193.
- 2-Carboxy-2,5-dihydro-5-oxofuran-2-acetate <=> 2-Oxo-2,3-dihydrofuran-5-acetate. 2-Carboxy-2,5-dihydro-5-oxofuran-2-acetate <=> 2-Oxo-2,3-dihydrofuran-5-acetate + CO2 (R03470, EC 4.1.1.44). Catalysed by 4-carboxymuconolactone decarboxylase: Franean1_1438, Franean1_2416, Franean1_2975, Franean1_3284, Franean1_3346, Franean1_4219, Franean1_4288, Franean1_4512, Franean1_4519, Franean1_4713, Franean1_4779.
- 3-Hydroxypimeloyl-CoA => 3-Oxopimeloyl-CoA. 3-Hydroxypimeloyl-CoA + NAD+ <=> 3-Oxopimeloyl-CoA + NADH + H+ (R05305, EC 1.1.1.35). Catalysed by 3-hydroxyacyl-CoA dehydrogenase / enoyl-CoA hydratase / 3-hydroxybutyryl-CoA epimerase: Franean1_2944.
- 3-Oxopimeloyl-CoA => Glutaryl-CoA. 3-Oxopimeloyl-CoA + CoA <=> Glutaryl-CoA + Acetyl-CoA (R05586, EC 2.3.1.16). Catalysed by acetyl-CoA acyltransferase: Franean1_1960, Franean1_3017, Franean1_3657, Franean1_4498, Franean1_4557, Franean1_5179, Franean1_6477, Franean1_7193.
- Crotonoyl-CoA => (S)-3-Hydroxybutanoyl-CoA. (S)-3-Hydroxybutanoyl-CoA <=> Crotonoyl-CoA + H2O (R03026, EC 4.2.1.17). Catalysed by 3-hydroxyacyl-CoA dehydrogenase / enoyl-CoA hydratase / 3-hydroxybutyryl-CoA epimerase: Franean1_2944.
- (S)-3-Hydroxybutanoyl-CoA => Acetoacetyl-CoA. (S)-3-Hydroxybutanoyl-CoA + NADP+ <=> Acetoacetyl-CoA + NADPH + H+ (R01976, EC 1.1.1.157). Catalysed by 3-hydroxybutyryl-CoA dehydrogenase: Franean1_1037, Franean1_2189.
- Acetoacetyl-CoA => Acetyl-CoA. 2 Acetyl-CoA <=> CoA + Acetoacetyl-CoA (R00238, EC 2.3.1.16, 2.3.1.9). Catalysed by acetyl-CoA C-acetyltransferase: Franean1_1044, Franean1_2711, Franean1_2726, Franean1_2943, Franean1_3389, Franean1_3929, Franean1_4037, Franean1_4577; acetyl-CoA acyltransferase: Franean1_1960, Franean1_3017, Franean1_3657, Franean1_4498, Franean1_4557, Franean1_5179, Franean1_6477, Franean1_7193.
- 3-Hydroxybenzoate => 2,5-Dihydroxybenzoate. 3-Hydroxybenzoate + Oxygen + NADH + H+ <=> 2,5-Dihydroxybenzoate + NAD+ + H2O (R02589, EC 1.14.13.24). Catalysed by 3-hydroxybenzoate 6-monooxygenase: Franean1_3612.
- 3-Sulfocatechol => 2-Hydroxymuconate. 3-Sulfocatechol + Oxygen + H2O <=> 2-Hydroxymuconate + Sulfite (R07795, EC 1.13.11.2). Catalysed by catechol 2,3-dioxygenase: Franean1_3736, Franean1_5788.
